N(7)-methylguanine-tRNA biosynthesis in Marinobacter subterrani

Class: tRNA modification. Proteins placed by automatic annotation (unreviewed entries).

Member: tRNA (guanine(46)-N(7))-methyltransferase (EC 2.1.1.33). Genes: trmB (Msub_20597, A0A0J7J5B7)
  guanosine(46) in tRNA + S-adenosyl-L-methionine = N(7)-methylguanosine(46) in tRNA + S-adenosyl-L-homocysteine [RHEA:42708]
